molybdenum cofactor biosynthesis

Organism: Dianthus caryophyllus
Source: CarnationCyc enzyme list, placed on PMN pathways by enzyme name (computationally predicted pathway/genome database)

Reaction steps:
1. S-adenosyl-L-methionine + GTP + a reduced two electron carrier => (8S)-3',8-cyclo-7,8-dihydroguanosine 5'-triphosphate + L-methionine + 5'-deoxyadenosine + an oxidized electron carrier + H+ (EC 4.1.99.22; RXN-8340)
   enzyme: GTP 3',8'-cyclase, encoded by DCA43429, DCA43918
2. (8S)-3',8-cyclo-7,8-dihydroguanosine 5'-triphosphate => cyclic pyranopterin phosphate + diphosphate (EC 4.6.1.17; RXN-17809)
   no enzyme is linked to this step in the database
3. cyclic pyranopterin phosphate + 2 thiocarboxylated [small subunit of molybdopterin synthase] + H2O => molybdopterin + 2 small subunit of molybdopterin synthase + 3 H+ (EC 2.8.1.12; RXN-8342)
   enzyme: molybdopterin synthase, encoded by DCA43893
   follows step 5
4. a small subunit of molybdopterin synthase + ATP + H+ => a carboxy-adenylated [small subunit of molybdopterin synthase] + diphosphate (EC 2.7.7.80; RXN-11361)
   enzyme: molybdopterin-synthase adenylyltransferase, encoded by DCA59470, DCA30119, DCA39428, DCA49234
5. a carboxy-adenylated [small subunit of molybdopterin synthase] + a [molybdopterin synthase sulfurtransferase]-S-sulfanyl-L-cysteine + a reduced two electron carrier => a thiocarboxylated [small subunit of molybdopterin synthase] + a [molybdopterin synthase sulfurtransferase]-L-cysteine + AMP + an oxidized electron carrier + H+ (EC 2.8.1.11; RXN-12473)
   enzyme: molybdopterin synthase sulfurtransferase, encoded by DCA59470, DCA30119, DCA39428, DCA49234
6. H+ + molybdopterin + ATP => adenylyl-molybdopterin + diphosphate (EC 2.7.7.75; RXN-8344)
   enzyme: molybdopterin adenylyltransferase, encoded by DCA40825
   follows step 3
7. adenylyl-molybdopterin + molybdate + H+ => MoO2-molybdopterin cofactor + AMP + H2O (EC 2.10.1.1; RXN-8348)
   enzyme: molybdopterin molybdotransferase, encoded by DCA40825
8. L-cysteine + an [L-cysteine desulfurase]-L-cysteine <=> L-alanine + an [L-cysteine desulfurase]-S-sulfanyl-L-cysteine (EC 2.8.1.7; RXN0-308)
   enzyme: L-cysteine:[protein cysteine] sulfurtransferase, encoded by DCA37980, DCA37982, DCA38291, DCA61565, DCA13047

Genes (13): DCA43429, DCA43918, DCA43893, DCA59470, DCA30119, DCA39428, DCA49234, DCA40825, DCA37980, DCA37982, DCA38291, DCA61565, DCA13047

Identifier: PWY-6823
Pathway class: Molybdenum-Containing Cofactor Biosynthesis
Linked pathways: molybdopterin -> molybdenum cofactor biosynthesis
Evidence in the reference record: experimental

Summary (from the reference record of this pathway):
General Background The transition element molybdenum (Mo) has been long known as an essential micronutrient across the kingdoms of plants, animals, fungi and bacteria. However, molybdate itself is catalytically inactive and, with the exception of bacterial nitrogenase, needs to be activated through complexation by a special cofactor. There are several molybdenum cofactors, including molybdopterin (MPT), guanylyl molybdenum cofactor (MGD), cytidylyl molybdenum cofactor, or others [PMID 1587808]. The chemical nature and biosynthesis of molybdenum cofactors have been investigated in detail in bacteria [PMID 7836363, 8514783, 8514782, 1587808, 14761975] and plants [PMID 16669776, 16784786, 12147719, 16234918, 9421926]. All of the different cofactors are synthesized from molybdopterin (MPT). The variability of the molybdenum cofactors found in bacteria is achieved by the attachment of GMP, AMP, IMP, or CMP to the phosphate group of MPT. The MPT structure is conserved in all organisms and it has been demonstrated that its biosynthesis is preserved in bacteria and plants alike. It is produced from GTP via cyclic pyranopterin monophosphate (precursor Z) in two steps catalyzed by cyclic pyranopterin monophosphate synthase and molybdopterin synthase [PMID 7890743]. The small subunits of MPT synthases from different organisms (such as the bacterial MoaD protein) contain a double glycine motif at the C terminus. The free carboxylate group of the terminal glycine is activated by an accessory protein (MoeB in bacteria, MOCS3 in humans and Cnx5 in plants) to a carboxy-adenylate form, which is then sulfurylated by a sulfurase, resulting in a thiocarboxylate. Each small subunit in the complex donates the sulfur atom of the thiocarboxylate to cyclic pyranopterin monophosphate, resulting in formation of molybdopterin [PMID 11459846]. The insertion of Mo into molybdopterin, forming the biologically active prosthetic group, is catalyzed in eukaryotes by a multifunctional two-domain protein. The protein first activates molybdopterin to adenylyl-molybdopterin [PMID 15504727, 9341109, 11554796, 12590921, 10823911] and then inserts molybdate into the cofactor in a step that involves AMP cleavage [PMID 16636046, 15504727]. In a somewhat analogous manner, in Escherichia coli the MoeA protein mediates ligation of Mo to molybdopterin while the MogA protein enhances this process in an ATP-dependent manner [PMID 17198377]. The insertion of Mo coincides with the release of copper bound to the molybdopterin dithiolate sulfur [PMID 15306815] which seems to play a more stabilizing role of MPT-AMP than being actively involved in Mo insertion [PMID 16636046]. About This Pathway A difference between the prokaryotic and eukaryotic pathways occurs early in the pathway. In the bacterial pathway, the cysteine desulfurase (IscS) transfers a sulfur atom from L-cysteine directly to the small subunit of the MPT synthase, MoaD. In the eukaryotic pathway the sulfur from L-cysteine is first transferred to a cysteine desulfurylase (NFS1) [PMID 18650437], which transfers it to the sulfurylase domain of MOCS3. The latter transfers the sulfur to the small subunit of the molybdopterin synthase. Other differences between the two pathways are at the enzyme level. Some of the eukaryotic enzymes are fusion proteins with two functional domains, each catalyzing a different step in the pathway, while the bacterial proteins are single domain enzymes and catalyze only a single step.
